Glycine, serine and threonine metabolism - Mycolicibacterium pallens
KEGG pathway mpae00260
Organism: Mycolicibacterium pallens (Prokaryotes > Bacteria > Actinomycetota > Mycolicibacterium)
Genes are placed on KEGG's reference pathway by orthology. The organism may not use every step.
Class: Metabolism > Amino acid metabolism

Serine is derived from 3-phospho-D-glycerate, an intermediate of glycolysis, and glycine is derived from serine. Threonine is an essential amino acid, which animals cannot synthesize. In bacteria and plants, threonine is derived from aspartate.

Threonine biosynthesis, aspartate => homoserine => threonine (module M00018, complete in this genome):
1. L-Aspartate => 4-Phospho-L-aspartate. ATP + L-Aspartate <=> ADP + 4-Phospho-L-aspartate (R00480, EC 2.7.2.4). Catalysed by aspartate kinase: K0O64_26905.
2. 4-Phospho-L-aspartate => L-Aspartate 4-semialdehyde. L-Aspartate 4-semialdehyde + Orthophosphate + NADP+ <=> 4-Phospho-L-aspartate + NADPH + H+ (R02291, EC 1.2.1.11). Catalysed by aspartate-semialdehyde dehydrogenase: K0O64_26900.
3. L-Aspartate 4-semialdehyde <=> L-Homoserine. L-Homoserine + NAD+ <=> L-Aspartate 4-semialdehyde + NADH + H+ (R01773, EC 1.1.1.3). Catalysed by homoserine dehydrogenase: K0O64_22055. Alternatively: L-Homoserine + NADP+ <=> L-Aspartate 4-semialdehyde + NADPH + H+ (R01775, EC 1.1.1.3). Catalysed by homoserine dehydrogenase: K0O64_22055.
4. L-Homoserine => O-Phospho-L-homoserine. ATP + L-Homoserine <=> ADP + O-Phospho-L-homoserine (R01771, EC 2.7.1.39). Catalysed by homoserine kinase: thrB (K0O64_22045).
5. O-Phospho-L-homoserine => L-Threonine. O-Phospho-L-homoserine + H2O <=> L-Threonine + Orthophosphate (R01466, EC 4.2.3.1). Catalysed by threonine synthase: K0O64_15730, thrC (K0O64_22050).

Serine biosynthesis, glycerate-3P => serine (module M00020, complete in this genome):
1. 3-Phospho-D-glycerate <=> 3-Phosphonooxypyruvate. 3-Phospho-D-glycerate + NAD+ <=> 3-Phosphonooxypyruvate + NADH + H+ (R01513, EC 1.1.1.95). Catalysed by D-3-phosphoglycerate dehydrogenase / 2-oxoglutarate reductase: serA (K0O64_10050).
2. 3-Phosphonooxypyruvate <=> O-Phospho-L-serine. O-Phospho-L-serine + 2-Oxoglutarate <=> 3-Phosphonooxypyruvate + L-Glutamate (R04173, EC 2.6.1.52). Catalysed by phosphoserine aminotransferase: serC (K0O64_24325).
3. O-Phospho-L-serine => L-Serine. O-Phospho-L-serine + H2O <=> L-Serine + Orthophosphate (R00582, EC 3.1.3.3). Catalysed by phosphoserine phosphatase: serB (K0O64_09480).

Glycine cleavage system (module M00621, complete in this genome):
1. Glycine + Lipoylprotein <=> [Protein]-S8-aminomethyldihydrolipoyllysine + CO2 (R03425, EC 1.4.4.2). Catalysed by glycine cleavage system P protein (glycine dehydrogenase): gcvP (K0O64_16175).
2. [Protein]-S8-aminomethyldihydrolipoyllysine + Tetrahydrofolate <=> Dihydrolipoylprotein + 5,10-Methylenetetrahydrofolate + Ammonia (R04125, EC 2.1.2.10). Catalysed by glycine cleavage system T protein (aminomethyltransferase): gcvT (K0O64_18265).
3. Dihydrolipoylprotein => Lipoylprotein. Dihydrolipoylprotein + NAD+ <=> Lipoylprotein + NADH + H+ (R03815, EC 1.8.1.4). Catalysed by dihydrolipoyl dehydrogenase: lpdA (K0O64_03470).
4. From the substrate of step 2: Glycine + Tetrahydrofolate => Ammonia + 5,10-Methylenetetrahydrofolate. Glycine + Tetrahydrofolate + NAD+ <=> 5,10-Methylenetetrahydrofolate + Ammonia + CO2 + NADH + H+ (R01221, EC 1.4.1.27). Catalysed by glycine cleavage system P protein (glycine dehydrogenase): gcvP; dihydrolipoyl dehydrogenase: lpdA; glycine cleavage system T protein (aminomethyltransferase): gcvT; glycine cleavage system H protein: gcvH (K0O64_16200).

Cysteine biosynthesis, homocysteine + serine => cysteine (module M00338, complete in this genome):
1. L-Serine + L-Homocysteine => L-Cystathionine. L-Serine + L-Homocysteine <=> L-Cystathionine + H2O (R01290, EC 4.2.1.22). Catalysed by cystathionine beta-synthase: K0O64_05830.
2. L-Cystathionine <=> L-Cysteine. L-Cystathionine + H2O <=> L-Cysteine + Ammonia + 2-Oxobutanoate (R01001, EC 4.4.1.1). Catalysed by cystathionine gamma-lyase: K0O64_10130.

Further reactions:
  Glycine <=> L-Serine. 5,10-Methylenetetrahydrofolate + Glycine + H2O <=> Tetrahydrofolate + L-Serine (R00945, EC 2.1.2.1). Catalysed by glycine hydroxymethyltransferase: K0O64_05925.
  L-Serine => Pyruvate. L-Serine <=> Pyruvate + Ammonia (R00220, EC 4.3.1.19). Catalysed by threonine dehydratase: ilvA (K0O64_13690).
  Betaine aldehyde => Betaine. Betaine aldehyde + NAD+ + H2O <=> Betaine + NADH + 2 H+ (R02565, EC 1.2.1.8). Catalysed by betaine-aldehyde dehydrogenase: K0O64_06980, K0O64_12455.
  Betaine aldehyde => Betaine. Betaine aldehyde + NADP+ + H2O <=> Betaine + NADPH + 2 H+ (R02566, EC 1.2.1.8). Catalysed by betaine-aldehyde dehydrogenase: K0O64_06980, K0O64_12455.
  L-Threonine <=> Glycine. L-Threonine <=> Glycine + Acetaldehyde (R00751, EC 4.1.2.48). Catalysed by threonine aldolase: K0O64_19000.
  Aminoacetone => Methylglyoxal. Aminoacetone + H2O + Oxygen <=> Methylglyoxal + Ammonia + Hydrogen peroxide (R02529, EC 1.4.3.21, 1.4.3.4). Catalysed by monoamine oxidase: K0O64_08165, K0O64_19845, K0O64_27165; primary-amine oxidase: K0O64_10565.
  Glycine <=> L-Allothreonine. L-Allothreonine <=> Glycine + Acetaldehyde (R06171, EC 4.1.2.48). Catalysed by threonine aldolase: K0O64_19000.
  L-Threonine => 2-Oxobutanoate. L-Threonine <=> 2-Oxobutanoate + Ammonia (R00996, EC 4.3.1.19). Catalysed by threonine dehydratase: ilvA.
  L-Serine => L-Cysteine. L-Serine + Hydrogen sulfide <=> L-Cysteine + H2O (R00891, EC 4.2.1.22). Catalysed by cystathionine beta-synthase: K0O64_05830.
  L-Serine => Phosphatidylserine. CDP-diacylglycerol + L-Serine <=> CMP + Phosphatidylserine (R01800, EC 2.7.8.8). Catalysed by CDP-diacylglycerol---serine O-phosphatidyltransferase: pssA (K0O64_03225).
  L-Serine => L-Tryptophan. L-Serine + Indoleglycerol phosphate <=> L-Tryptophan + D-Glyceraldehyde 3-phosphate + H2O (R02722, EC 4.2.1.20). Catalysed by tryptophan synthase alpha chain: trpA (K0O64_13895); tryptophan synthase beta chain: trpB (K0O64_13890).
  D-Glycerate => 2-Phospho-D-glycerate. D-Glycerate + ATP <=> 2-Phospho-D-glycerate + ADP (R08572, EC 2.7.1.165). Catalysed by glycerate 2-kinase: K0O64_18230.
  2-Phospho-D-glycerate <=> 3-Phospho-D-glycerate (R01518, EC 5.4.2.11). Catalysed by 2,3-bisphosphoglycerate-dependent phosphoglycerate mutase: K0O64_03625.

Modules complete in this genome:
  Serine biosynthesis, glycerate-3P => serine (M00020)
  Cysteine biosynthesis, homocysteine + serine => cysteine (M00338)
  Threonine biosynthesis, aspartate => homoserine => threonine (M00018)
  Glycine cleavage system (M00621)
